One subsystem of Lelliottia_amnigena_S16_bc16_testmultiplegenomes (TheMEMOLab/SalmonMicrobialGenomeAtlas_SMGA), a genome-scale metabolic model of Lelliottia amnigena: 10 reactions and 8 genes.
The model file names no subsystems; reactions are grouped by the subsystem or pathway that their identifiers have in BiGG, VMH, KEGG or MetaCyc, so a group may be only a fragment of its pathway.

1. GTP 7 8 8 9 dihydrolase diphosphate forming, EC 3.5.4.25
   3 H2O + GTP → 3 H+ + Diphosphate + Formate + 2 5 Diamino 6 hydroxy 4 5 phosphoribosylamino pyrimidine  (cytosol)
   Genes: Lelliottia_amnigena_S16_bc16__testmultiplegenomes.RAST.CDS.4700

2. 2 5 Diamino 6 hydroxy 4 5 phosphoribosylamino pyrimidine 2 aminohydrolase, EC 3.5.4.26
   H2O + H+ + 2 5 Diamino 6 hydroxy 4 5 phosphoribosylamino pyrimidine → Ammonium + 5-Amino-6-(5'-phosphoribosylamino)uracil  (cytosol)
   Genes: Lelliottia_amnigena_S16_bc16__testmultiplegenomes.RAST.CDS.1459

3. 5 amino 6 5 phosphoribitylaminouracil NADP plus 1 oxidoreductase, EC 1.1.1.193
   NADP+ + 5-Amino-6-(5'-phosphoribitylamino)uracil ⇌ H+ + NADPH + 5-Amino-6-(5'-phosphoribosylamino)uracil  (cytosol)
   Genes: Lelliottia_amnigena_S16_bc16__testmultiplegenomes.RAST.CDS.1459

4. D ribulose 5 phosphate formate lyase L 3 4 dihydroxybutan 2 one 4 phosphate forming, EC 4.1.99.12
   D-Ribulose 5-phosphate → H+ + Formate + 3,4-dihydroxy-2-butanone 4-phosphate  (cytosol)
   Genes: Lelliottia_amnigena_S16_bc16__testmultiplegenomes.RAST.CDS.3148

5. 5 amino 6 D ribitylaminouracil butanedionetransferase, EC 2.5.1.78
   4-(1-D-Ribitylamino)-5-aminouracil + 3,4-dihydroxy-2-butanone 4-phosphate → 2 H2O + H+ + Phosphate + 6,7-Dimethyl-8-(1-D-ribityl)lumazine  (cytosol)
   Genes: Lelliottia_amnigena_S16_bc16__testmultiplegenomes.RAST.CDS.1458

6. 6 7 Dimethyl 8 1 D ribityllumazine 6 7 dimethyl 8 1 D ribityllumazine 2 3 butanediyltransferase, EC 2.5.1.9
   H+ + 2 6,7-Dimethyl-8-(1-D-ribityl)lumazine → Riboflavin + 4-(1-D-Ribitylamino)-5-aminouracil  (cytosol)
   Genes: Lelliottia_amnigena_S16_bc16__testmultiplegenomes.RAST.CDS.433

7. ATP riboflavin 5 phosphotransferase, EC 2.7.1.26
   ATP + Riboflavin ⇌ H+ + ADP + FMN  (cytosol)
   Genes: Lelliottia_amnigena_S16_bc16__testmultiplegenomes.RAST.CDS.1736

8. ATP FMN adenylyltransferase, EC 2.7.7.2
   ATP + FMN → Diphosphate + FAD  (cytosol)
   Genes: Lelliottia_amnigena_S16_bc16__testmultiplegenomes.RAST.CDS.1736

9. 2 5 diamino 6 ribitylamino 43H pyrimidinone 5 phosphate deaminase, EC 3.5.4.-
   H2O + H+ + 2,5-diamino-6-ribitylamino-4(3H)-pyrimidinone 5'-phosphate → Ammonium + 5-Amino-6-(5'-phosphoribitylamino)uracil  (cytosol)
   Genes: Lelliottia_amnigena_S16_bc16__testmultiplegenomes.RAST.CDS.1459

10. R07280, EC 3.1.3.-, 3.1.3.104
   H2O + 5-Amino-6-(5'-phosphoribitylamino)uracil → Phosphate + 4-(1-D-Ribitylamino)-5-aminouracil  (cytosol)
   Genes: Lelliottia_amnigena_S16_bc16__testmultiplegenomes.RAST.CDS.2593 or Lelliottia_amnigena_S16_bc16__testmultiplegenomes.RAST.CDS.955

Genes: Lelliottia_amnigena_S16_bc16__testmultiplegenomes.RAST.CDS.433, Lelliottia_amnigena_S16_bc16__testmultiplegenomes.RAST.CDS.1736, Lelliottia_amnigena_S16_bc16__testmultiplegenomes.RAST.CDS.4700, Lelliottia_amnigena_S16_bc16__testmultiplegenomes.RAST.CDS.1459, Lelliottia_amnigena_S16_bc16__testmultiplegenomes.RAST.CDS.1458, Lelliottia_amnigena_S16_bc16__testmultiplegenomes.RAST.CDS.2593, Lelliottia_amnigena_S16_bc16__testmultiplegenomes.RAST.CDS.955, Lelliottia_amnigena_S16_bc16__testmultiplegenomes.RAST.CDS.3148

Subsystem: Riboflavin metabolism